EMBL GEMs Methylocapsa palsarum NE2: Glycine, serine, alanine, and threonine metabolism
Organism: Methylocapsa palsarum NE2
3 reactions and 2 genes.
The model file names no subsystems; reactions are grouped by the subsystem or pathway that their identifiers have in BiGG, VMH, KEGG or MetaCyc, so a group may be only a fragment of its pathway.

1. HSDx, EC 1.1.1.3
   L-Homoserine + NAD+ ⇌ L-Aspartate 4-semialdehyde + H+ + NADH  (cytosol)
   Genes: WP_091679217.1

2. L-allo-Threonine Aldolase, EC 4.1.2.5
   L-Allo-threonine → Acetaldehyde + Glycine  (cytosol)
   Genes: WP_091676656.1

3. Threonine aldolase, EC 4.1.2.5
   L-Threonine → Acetaldehyde + Glycine  (cytosol)
   Genes: WP_091676656.1

Genes: WP_091679217.1, WP_091676656.1